Thiamine diphosphate biosynthesis in Desulfallas thermosapovorans DSM 6562

Class: Cofactor biosynthesis. Proteins placed by automatic annotation (unreviewed entries).

Sub-pathway: 4-methyl-5-(2-phosphoethyl)-thiazole from 5-(2-hydroxyethyl)-4-methylthiazole
Step 1 of 1: hydroxyethylthiazole kinase (EC 2.7.1.50). Genes: thiM (LX24_00287, A0A5S4ZY99)
  5-(2-hydroxyethyl)-4-methylthiazole + ATP = 4-methyl-5-(2-phosphooxyethyl)-thiazole + ADP + H(+) [RHEA:24212]

Sub-pathway: thiamine phosphate from 4-amino-2-methyl-5-diphosphomethylpyrimidine and 4-methyl-5-(2-phosphoethyl)-thiazole
Step 1 of 1: thiamine phosphate synthase (EC 2.5.1.3). Genes: thiE (LX24_00288, A0A5S4ZY65)
  4-methyl-5-(2-phosphooxyethyl)-thiazole + 4-amino-2-methyl-5-(diphosphooxymethyl)pyrimidine + H(+) = thiamine phosphate + diphosphate [RHEA:22328]
  2-(2-carboxy-4-methylthiazol-5-yl)ethyl phosphate + 4-amino-2-methyl-5-(diphosphooxymethyl)pyrimidine + 2 H(+) = thiamine phosphate + CO2 + diphosphate [RHEA:47848]
  2-[(2R,5Z)-2-carboxy-4-methylthiazol-5(2H)-ylidene]ethyl phosphate + 4-amino-2-methyl-5-(diphosphooxymethyl)pyrimidine + 2 H(+) = thiamine phosphate + CO2 + diphosphate [RHEA:47844]

Not placed at a step:
Member: tRNA uracil 4-sulfurtransferase (EC 2.8.1.4). Genes: thiI (LX24_02104, A0A5S4ZQH2)
  [ThiI sulfur-carrier protein]-S-sulfanyl-L-cysteine + a uridine in tRNA + 2 reduced [2Fe-2S]-[ferredoxin] + ATP + H(+) = [ThiI sulfur-carrier protein]-L-cysteine + a 4-thiouridine in tRNA + 2 oxidized [2Fe-2S]-[ferredoxin] + AMP + diphosphate [RHEA:24176]
  [ThiS sulfur-carrier protein]-C-terminal Gly-Gly-AMP + S-sulfanyl-L-cysteinyl-[cysteine desulfurase] + AH2 = [ThiS sulfur-carrier protein]-C-terminal-Gly-aminoethanethioate + L-cysteinyl-[cysteine desulfurase] + A + AMP + 2 H(+) [RHEA:43340]
Member: phosphomethylpyrimidine synthase (EC 4.1.99.17). Genes: thiC (LX24_02738, A0A5S4ZN56)
  5-amino-1-(5-phospho-beta-D-ribosyl)imidazole + S-adenosyl-L-methionine = 4-amino-2-methyl-5-(phosphooxymethyl)pyrimidine + CO + 5'-deoxyadenosine + formate + L-methionine + 3 H(+) [RHEA:24840]
